7,8-dihydroneopterin triphosphate biosynthesis in Sphingobium scionense

Class: Cofactor biosynthesis. Proteins placed by automatic annotation (unreviewed entries).

Sub-pathway: 7,8-dihydroneopterin triphosphate from GTP
Step 1 of 1: GTP cyclohydrolase I (EC 3.5.4.16). Genes: folE (GGQ90_000620, A0A7W6PVH0)
  GTP + H2O = 7,8-dihydroneopterin 3'-triphosphate + formate + H(+) [RHEA:17473]
